Guanine degradation in Pantherophis guttatus

Class: Purine metabolism. Proteins placed by automatic annotation (unreviewed entries).

Sub-pathway: xanthine from guanine
Step 1 of 1: guanine deaminase (EC 3.5.4.3). Genes: GDA (A0A6P9BDS2)
  guanine + H2O + H(+) = xanthine + NH4(+) [RHEA:14665]
